MapMan bin: Cell cycle organisation > mitosis and meiosis > meiotic recombination > meiotic crossover > class I interference-sensitive crossover pathway > MSH4-MSH5 Holliday junction stabilizing heterodimer > component MSH5
Species: Trifolium pratense
Database: MapMan bin assignment (PLAZA 5.0)
Identifier: 13.3.5.5.1.2.2
Parent bin: Cell cycle organisation > mitosis and meiosis > meiotic recombination > meiotic crossover > class I interference-sensitive crossover pathway > MSH4-MSH5 Holliday junction stabilizing heterodimer

Genes assigned to this bin (1):
- TPR.G1199
